Organism: Pontibacter mucosus. Proteins placed by automatic annotation (unreviewed entries).

Sub-pathway: IMP from hypoxanthine
Step 1 of 1: hypoxanthine phosphoribosyltransferase (EC 2.4.2.8). Genes: C8N40_1076 (A0A2T5YF84)
  IMP + diphosphate = hypoxanthine + 5-phospho-alpha-D-ribose 1-diphosphate [RHEA:17973]
  GMP + diphosphate = guanine + 5-phospho-alpha-D-ribose 1-diphosphate [RHEA:25424]

Pathway: IMP biosynthesis via salvage pathway (purine metabolism) in Pontibacter mucosus.
